Ciclev10028259m.g targets
Citrus clementina, PlantRegMap

Method: promoter scan with the factor's binding motif, no further support

Genes with the motif in their promoter (191):
Ciclev10004864m.g, Ciclev10018887m.g, Ciclev10019381m.g, Ciclev10010285m.g, Ciclev10010829m.g, Ciclev10006969m.g, Ciclev10003454m.g, Ciclev10030224m.g, Ciclev10011131m.g, Ciclev10020980m.g, Ciclev10003427m.g, Ciclev10029947m.g, Ciclev10028004m.g, Ciclev10013807m.g, Ciclev10027546m.g, Ciclev10031168m.g, Ciclev10001023m.g, Ciclev10024113m.g, Ciclev10017835m.g, Ciclev10010023m.g, Ciclev10015484m.g, Ciclev10006573m.g, Ciclev10010899m.g, Ciclev10005941m.g, Ciclev10011020m.g,
Ciclev10022810m.g, Ciclev10013379m.g, Ciclev10007247m.g, Ciclev10010519m.g, Ciclev10017108m.g, Ciclev10017461m.g, Ciclev10027586m.g, Ciclev10003854m.g, Ciclev10013871m.g, Ciclev10020048m.g, Ciclev10000847m.g, Ciclev10012001m.g, Ciclev10027548m.g, Ciclev10013405m.g, Ciclev10006294m.g, Ciclev10007134m.g, Ciclev10022379m.g, Ciclev10003997m.g, Ciclev10011558m.g, Ciclev10021169m.g, Ciclev10010169m.g, Ciclev10028198m.g, Ciclev10010761m.g, Ciclev10023629m.g, Ciclev10000481m.g,
Ciclev10029808m.g, Ciclev10021094m.g, Ciclev10023217m.g, Ciclev10003297m.g, Ciclev10008149m.g, Ciclev10007001m.g, Ciclev10007110m.g, Ciclev10025035m.g, Ciclev10001378m.g, Ciclev10014083m.g, Ciclev10032368m.g, Ciclev10017669m.g, Ciclev10027227m.g, Ciclev10013977m.g, Ciclev10027199m.g, Ciclev10032017m.g, Ciclev10027491m.g, Ciclev10007491m.g, Ciclev10002820m.g, Ciclev10027618m.g, Ciclev10002311m.g, Ciclev10004616m.g, Ciclev10033609m.g, Ciclev10033613m.g, Ciclev10013441m.g,
Ciclev10021749m.g, Ciclev10027143m.g, Ciclev10004463m.g, Ciclev10022066m.g, Ciclev10016259m.g, Ciclev10019862m.g, Ciclev10014837m.g, Ciclev10004652m.g, Ciclev10003644m.g, Ciclev10006936m.g, Ciclev10002376m.g, Ciclev10023070m.g, Ciclev10031269m.g, Ciclev10019024m.g, Ciclev10013992m.g, Ciclev10023263m.g, Ciclev10014091m.g, Ciclev10004749m.g, Ciclev10015921m.g, Ciclev10009520m.g, Ciclev10014131m.g, Ciclev10032684m.g, Ciclev10015811m.g, Ciclev10017876m.g, Ciclev10015137m.g,
Ciclev10012845m.g, Ciclev10030432m.g, Ciclev10004491m.g, Ciclev10006437m.g, Ciclev10018289m.g, Ciclev10004337m.g, Ciclev10033493m.g, Ciclev10001310m.g, Ciclev10004019m.g, Ciclev10031732m.g, Ciclev10016341m.g, Ciclev10025783m.g, Ciclev10013327m.g, Ciclev10010795m.g, Ciclev10023164m.g, Ciclev10015140m.g, Ciclev10010517m.g, Ciclev10001057m.g, Ciclev10009097m.g, Ciclev10028796m.g, Ciclev10002990m.g, Ciclev10016309m.g, Ciclev10030734m.g, Ciclev10006211m.g, Ciclev10027673m.g,
Ciclev10006008m.g, Ciclev10006504m.g, Ciclev10027082m.g, Ciclev10003836m.g, Ciclev10017075m.g, Ciclev10023887m.g, Ciclev10010215m.g, Ciclev10013656m.g, Ciclev10023569m.g, Ciclev10001464m.g, Ciclev10031085m.g, Ciclev10004216m.g, Ciclev10002565m.g, Ciclev10029354m.g, Ciclev10003309m.g, Ciclev10018563m.g, Ciclev10019356m.g, Ciclev10030541m.g, Ciclev10015042m.g, Ciclev10017290m.g, Ciclev10018298m.g, Ciclev10004349m.g, Ciclev10015632m.g, Ciclev10006596m.g, Ciclev10012723m.g,
Ciclev10007971m.g, Ciclev10003076m.g, Ciclev10001948m.g, Ciclev10015076m.g, Ciclev10007176m.g, Ciclev10014495m.g, Ciclev10000970m.g, Ciclev10033606m.g, Ciclev10021254m.g, Ciclev10001108m.g, Ciclev10013288m.g, Ciclev10027077m.g, Ciclev10024699m.g, Ciclev10006484m.g, Ciclev10028887m.g, Ciclev10030150m.g, Ciclev10030478m.g, Ciclev10019926m.g, Ciclev10030855m.g, Ciclev10001325m.g, Ciclev10010728m.g, Ciclev10019508m.g, Ciclev10001017m.g, Ciclev10009166m.g, Ciclev10030228m.g,
Ciclev10003078m.g, Ciclev10007877m.g, Ciclev10018775m.g, Ciclev10032769m.g, Ciclev10014221m.g, Ciclev10016109m.g, Ciclev10011753m.g, Ciclev10001564m.g, Ciclev10010637m.g, Ciclev10023518m.g, Ciclev10014770m.g, Ciclev10015116m.g, Ciclev10010802m.g, Ciclev10009041m.g, Ciclev10003393m.g, Ciclev10011317m.g
